Organism: Medicago truncatula
Source: MapMan bin assignment (PLAZA 5.0)

Genes assigned to this bin (3):
- Medtr7g451340
- Medtr8g007000
- Medtr8g008680

MapMan bin: Protein biosynthesis > translation initiation > mRNA loading > eIF4F mRNA unwinding complex > component eIF4G
Identifier: 17.4.2.3.2
Parent bin: Protein biosynthesis > translation initiation > mRNA loading > eIF4F mRNA unwinding complex
